A KEGG organism pathway
Organism: Saccharomycodes ludwigii (Eukaryotes > Fungi > Ascomycetes > Saccharomycetes)
Projected from a reference pathway through KEGG orthologs, so not all of it need apply to this organism.

[Genes]
* SCDLUD_000794: hypothetical protein [K11654; EC 5.6.2.-]
* SCDLUD_001037: hypothetical protein [K11654; EC 5.6.2.-]
* SCDLUD_000957: hypothetical protein [K10752]
* SCDLUD_002018: hypothetical protein [K10752]
* SCDLUD_004986: hypothetical protein [K06067; EC 3.5.1.98]
* SCDLUD_002720: hypothetical protein [K11665; EC 5.6.2.-]
* SCDLUD_003380: hypothetical protein [K11667]
* SCDLUD_001866: hypothetical protein [K04499; EC 5.6.2.4]
* SCDLUD_001150: hypothetical protein [K11338; EC 5.6.2.3]
* SCDLUD_002795: hypothetical protein [K11672]
* SCDLUD_002101: hypothetical protein [K03140]
* SCDLUD_003596: hypothetical protein [K11400]
* SCDLUD_004887: hypothetical protein [K11661; EC 5.6.2.-]
* SCDLUD_001467: hypothetical protein [K11324]
* SCDLUD_002904: hypothetical protein [K11341]
* SCDLUD_000907: hypothetical protein [K11251]
* SCDLUD_001911: hypothetical protein [K11251]
* SCDLUD_002539: hypothetical protein [K11251]
* SCDLUD_001694: hypothetical protein [K11662]
* SCDLUD_004706: hypothetical protein [K08874]
* SCDLUD_002154: hypothetical protein [K11304; EC 2.3.1.48]

This pathway is ATP-dependent chromatin remodeling - Saccharomycodes ludwigii.
KEGG pathway slud03082
Class: Genetic Information Processing > Chromosome
